Quorum sensing - Campylobacter pinnipediorum
KEGG pathway cpin02024
Organism: Campylobacter pinnipediorum (Prokaryotes > Bacteria > Campylobacterota > Campylobacter)
The steps and any description are KEGG's general ones. This genome's genes are matched to them by orthology.
Class: Cellular Processes > Cellular community - prokaryotes

## Genes
- aroG (CPIN18020_1169): 2-dehydro-3-deoxyphosphoheptonate aldolase (DAHP synthetase, class II) [K01626; EC 2.5.1.54]
- CPIN18020_1642: hypothetical protein [K20276]
- CPIN18020_1579: long-chain-fatty-acid--CoA ligase/synthetase [K01897; EC 6.2.1.3]
- ribA (CPIN18020_1384): GTP cyclohydrolase II [K01497; EC 3.5.4.25]
- ribD (CPIN18020_0772): diaminohydroxyphosphoribosylaminopyrimidine deaminase / 5-amino-6-(5-phosphoribosylamino)uracil reductase [K11752; EC 3.5.4.26, 1.1.1.193]
- cmeC (CPIN18020_1681): multidrug efflux system CmeABC, outer membrane lipoprotein CmeC [K18139]
- oxaA (CPIN18020_0751): membrane protein insertase, YidC/Oxa1 family [K03217]
- secE (CPIN18020_1363): preprotein translocase SecYEG, SecE subunit [K03073]
- secG (CPIN18020_1581): preprotein translocase SecYEG, SecG subunit [K03075]
- secY (CPIN18020_0115): preprotein translocase SecYEG, SecY subunit [K03076]
- yajC (CPIN18020_1666): preprotein translocase subunit YajC [K03210]
- secA (CPIN18020_1441): preprotein translocase, SecA subunit [K03070; EC 7.4.2.8]
- ftsY (CPIN18020_0702): cell division protein FtsY [K03110]
- ffh (CPIN18020_0589): signal recognition particle protein [K03106; EC 3.6.5.4]
